# RSPO3
Organism: Homo sapiens
Evidence: text mining, prediction, high-throughput screens or automatic expansion of pathway diagrams; not curated as such by hand
Identifier: Q9BXY4
Protein name: R-spondin-3

Text-mined or predicted regulation:
- NKX2-5 (Homeobox protein Nkx-2.5) induces transcription of RSPO3 [ExTRI; PMID 25053429]
- Transcription factors without a cited paper, each regulates transcription of RSPO3: CEBPA, CTCF, FOS, FOXA1, GATA2, GATA3, SOX2, STAT1, TAL1, TP53 [PAZAR, DoRothEA confidence D]; E2F4 [HOCOMOCO, PAZAR, DoRothEA confidence C]